Path2Models BMID000000140710: Butirosin and neomycin biosynthesis
Organism: Shigella boydii serotype 18 (strain CDC 3083-94 / BS512)
3 reactions and 5 genes.
The model assigns no subsystems; reactions are grouped by the KEGG pathway of their KEGG reaction, so a group may be only a fragment of its pathway. Arrows are two-way because the pipeline did not curate directions.

- H(+) + beta-D-glucose 6-phosphate(2-) + ADP <-> ATP + D-glucopyranose in the intracellular. ATP:D-glucose 6-phosphotransferase (EC 2.7.1.1, 2.7.1.2), encoded by SbBS512_E2757.
- 2 H(+) + flavin mononucleotide + NADPH <-> FMNH2 + NADP(+) in the intracellular. FMNH2:NADP+ oxidoreductase (EC 1.5.1.-, 1.5.1.29, 1.5.1.38, 1.5.1.39), encoded by SbBS512_E2381 or SbBS512_E4314 or MetaCyc_GI0O_2383_MONOMER or MetaCyc_GI0O_4204_MONOMER.
- 2 H(+) + NADH(2-) + flavin mononucleotide <-> FMNH2 + NAD(+) in the intracellular. FMNH2:NAD+ oxidoreductase (EC 1.5.1.-, 1.5.1.29, 1.5.1.39, 1.5.1.41, 1.5.1.42), encoded by SbBS512_E4314 or SbBS512_E2381.

Genes: SbBS512_E2757, SbBS512_E2381, SbBS512_E4314, MetaCyc_GI0O_2383_MONOMER, MetaCyc_GI0O_4204_MONOMER